FAD biosynthesis in Streptomyces taklimakanensis

Class: Cofactor biosynthesis. Proteins placed by automatic annotation (unreviewed entries).

Sub-pathway: FAD from FMN
Step 1 of 1: FAD synthase (EC 2.7.7.2); riboflavin kinase (EC 2.7.1.26). Genes: F0L17_19555 (A0A6G2BG57)
  FMN + ATP + H(+) = FAD + diphosphate [RHEA:17237]
  riboflavin + ATP = FMN + ADP + H(+) [RHEA:14357]
